EMBL GEMs Pontibacillus chungwhensis BH030062: Sulfur metabolism
Organism: Pontibacillus chungwhensis BH030062
4 reactions and 2 genes.
The model file names no subsystems; reactions are grouped by the subsystem or pathway that their identifiers have in BiGG, VMH, KEGG or MetaCyc, so a group may be only a fragment of its pathway.

- Adenosine 5'-phosphosulfate + Reduced thioredoxin => AMP + 2 H+ + Sulfite + Oxidized thioredoxin in the cytosol. Adenosine 5'-phosphosulfate reductase; (EC 1.8.4.10), encoded by WP_036784172.1.
- 2 Reduced glutathione + Thiosulfate <=> Oxidized glutathione + Hydrogen sulfide + Sulfite in the cytosol. Thiosulfate Reductase (EC 2.8.1.3), no gene assigned.
- Reduced FMN + O2 + Taurine => Aminoacetaldehyde + FMN + H+ + H2O + Sulfite in the cytosol. FMNH2 dependent monooxygenase, no gene assigned.
- Aminoacetaldehyde + H2O + NAD+ => Glycine + 2 H+ + NADH in the cytosol. Aminoacetaldehyde oxidation, encoded by WP_036779121.1.

Genes: WP_036779121.1, WP_036784172.1